# Aminoacyl-tRNA biosynthesis - Leucobacter sp. HNU
KEGG pathway leuc00970
Organism: Leucobacter sp. HNU (Prokaryotes > Bacteria > Actinomycetota > Leucobacter)
Genes are placed on KEGG's reference pathway by orthology. The organism may not use every step.
Only part of this genome's gene assignments is listed here.
Class: Genetic Information Processing > Translation

Reactions:
L-Tyrosine => L-Tyrosyl-tRNA(Tyr). ATP + L-Tyrosine + tRNA(Tyr) <=> AMP + Diphosphate + L-Tyrosyl-tRNA(Tyr) (R02918, EC 6.1.1.1). Catalysed by tyrosyl-tRNA synthetase: tyrS (AB3K78_02410).
L-Arginine => L-Arginyl-tRNA(Arg). ATP + L-Arginine + tRNA(Arg) <=> AMP + Diphosphate + L-Arginyl-tRNA(Arg) (R03646, EC 6.1.1.19). Catalysed by arginyl-tRNA synthetase: argS (AB3K78_03350).
L-Asparaginyl-tRNA(Asn) => L-Aspartyl-tRNA(Asn). L-Asparaginyl-tRNA(Asn) + L-Glutamate + Orthophosphate + ADP <=> L-Aspartyl-tRNA(Asn) + L-Glutamine + ATP + H2O (R04212, EC 6.3.5.6). Catalysed by aspartyl-tRNA(Asn)/glutamyl-tRNA(Gln) amidotransferase subunit B: gatB (AB3K78_07270); aspartyl-tRNA(Asn)/glutamyl-tRNA(Gln) amidotransferase subunit C: gatC (AB3K78_07280).
L-Cysteine => L-Cysteinyl-tRNA(Cys). ATP + L-Cysteine + tRNA(Cys) <=> AMP + Diphosphate + L-Cysteinyl-tRNA(Cys) (R03650, EC 6.1.1.16). Catalysed by cysteinyl-tRNA synthetase: cysS (AB3K78_01600).
Glutaminyl-tRNA => L-Glutamyl-tRNA(Gln). Glutaminyl-tRNA + L-Glutamate + Orthophosphate + ADP <=> L-Glutamyl-tRNA(Gln) + L-Glutamine + ATP + H2O (R03905, EC 6.3.5.7). Catalysed by aspartyl-tRNA(Asn)/glutamyl-tRNA(Gln) amidotransferase subunit B: gatB; aspartyl-tRNA(Asn)/glutamyl-tRNA(Gln) amidotransferase subunit C: gatC.
Glycine => Glycyl-tRNA(Gly). ATP + Glycine + tRNA(Gly) <=> AMP + Diphosphate + Glycyl-tRNA(Gly) (R03654, EC 6.1.1.14). Catalysed by glycyl-tRNA synthetase: AB3K78_13830.
L-Isoleucine => L-Isoleucyl-tRNA(Ile). ATP + L-Isoleucine + tRNA(Ile) <=> AMP + Diphosphate + L-Isoleucyl-tRNA(Ile) (R03656, EC 6.1.1.5). Catalysed by isoleucyl-tRNA synthetase: ileS (AB3K78_05755).
L-Leucine => L-Leucyl-tRNA. ATP + L-Leucine + tRNA(Leu) <=> AMP + Diphosphate + L-Leucyl-tRNA (R03657, EC 6.1.1.4). Catalysed by leucyl-tRNA synthetase: leuS (AB3K78_06615).
L-Lysine => L-Lysyl-tRNA. ATP + L-Lysine + tRNA(Lys) <=> AMP + Diphosphate + L-Lysyl-tRNA (R03658, EC 6.1.1.6). Catalysed by lysyl-tRNA synthetase, class II: lysS (AB3K78_11180).
L-Methionine => L-Methionyl-tRNA. ATP + L-Methionine + tRNA(Met) <=> AMP + Diphosphate + L-Methionyl-tRNA (R03659, EC 6.1.1.10). Catalysed by methionyl-tRNA synthetase: metG (AB3K78_03675).
L-Phenylalanine => L-Phenylalanyl-tRNA(Phe). ATP + L-Phenylalanine + tRNA(Phe) <=> AMP + Diphosphate + L-Phenylalanyl-tRNA(Phe) (R03660, EC 6.1.1.20). Catalysed by phenylalanyl-tRNA synthetase alpha chain: pheS (AB3K78_07740).
L-Proline => L-Prolyl-tRNA(Pro). ATP + L-Proline + tRNA(Pro) <=> AMP + Diphosphate + L-Prolyl-tRNA(Pro) (R03661, EC 6.1.1.15). Catalysed by prolyl-tRNA synthetase: AB3K78_01655.
L-Serine => L-Seryl-tRNA(Ser). ATP + L-Serine + tRNA(Ser) <=> AMP + Diphosphate + L-Seryl-tRNA(Ser) (R03662, EC 6.1.1.11). Catalysed by seryl-tRNA synthetase: serS (AB3K78_00230).
L-Tryptophan => L-Tryptophanyl-tRNA(Trp). ATP + L-Tryptophan + tRNA(Trp) <=> AMP + Diphosphate + L-Tryptophanyl-tRNA(Trp) (R03664, EC 6.1.1.2). Catalysed by tryptophanyl-tRNA synthetase: trpS (AB3K78_13270).
L-Aspartate => L-Aspartyl-tRNA(Asp). tRNA(Asp) + L-Aspartate + ATP <=> L-Aspartyl-tRNA(Asp) + Diphosphate + AMP (R05577, EC 6.1.1.12). Catalysed by aspartyl-tRNA synthetase: aspS (AB3K78_00370).
L-Glutamate => L-Glutamyl-tRNA(Glu). tRNA(Glu) + L-Glutamate + ATP <=> L-Glutamyl-tRNA(Glu) + Diphosphate + AMP (R05578, EC 6.1.1.17). Catalysed by glutamyl-tRNA synthetase: gltX (AB3K78_04280), gluQRS (AB3K78_04985).
L-Serine => L-Seryl-tRNA(Sec). ATP + L-Serine + tRNA(Sec) <=> AMP + Diphosphate + L-Seryl-tRNA(Sec) (R08218, EC 6.1.1.11). Catalysed by seryl-tRNA synthetase: serS.
